A KEGG organism pathway
Organism: Anaerococcus prevotii (Prokaryotes > Bacteria > other Bacillota > Anaerococcus)
Projected from a reference pathway through KEGG orthologs, so not all of it need apply to this organism.

Reaction sequence 1:
1) 5-(2-Hydroxyethyl)-4-methylthiazole => 4-Methyl-5-(2-phosphooxyethyl)thiazole. ATP + 5-(2-Hydroxyethyl)-4-methylthiazole <=> ADP + 4-Methyl-5-(2-phosphooxyethyl)thiazole (R04448, EC 2.7.1.50). Catalysed by hydroxyethylthiazole kinase: Apre_1629.
2) New starting compound: 4-Amino-5-hydroxymethyl-2-methylpyrimidine => 4-Amino-2-methyl-5-(phosphooxymethyl)pyrimidine. ATP + 4-Amino-5-hydroxymethyl-2-methylpyrimidine <=> ADP + 4-Amino-2-methyl-5-(phosphooxymethyl)pyrimidine (R03471, EC 2.7.1.49). Catalysed by hydroxymethylpyrimidine/phosphomethylpyrimidine kinase: Apre_1397.
3) 4-Amino-2-methyl-5-(phosphooxymethyl)pyrimidine => 4-Amino-5-hydroxymethyl-2-methylpyrimidine diphosphate. ATP + 4-Amino-2-methyl-5-(phosphooxymethyl)pyrimidine <=> ADP + 4-Amino-5-hydroxymethyl-2-methylpyrimidine diphosphate (R04509, EC 2.7.4.7). Catalysed by hydroxymethylpyrimidine/phosphomethylpyrimidine kinase: Apre_1397.
4) 4-Amino-5-hydroxymethyl-2-methylpyrimidine diphosphate + 4-Methyl-5-(2-phosphooxyethyl)thiazole => Thiamin monophosphate. 4-Amino-5-hydroxymethyl-2-methylpyrimidine diphosphate + 4-Methyl-5-(2-phosphooxyethyl)thiazole <=> Diphosphate + Thiamin monophosphate (R03223, EC 2.5.1.3). Catalysed by thiamine-phosphate pyrophosphorylase: Apre_1628.

Reaction sequence 2 (genes listed for only part of it):
1) Sulfur-carrier protein => Adenylyl-[sulfur-carrier protein]. Sulfur-carrier protein + ATP <=> Adenylyl-[sulfur-carrier protein] + Diphosphate (R07459, EC 2.7.7.73). Catalysed by sulfur carrier protein ThiS adenylyltransferase: Apre_1633.
2) Adenylyl-[sulfur-carrier protein] => Thiocarboxy-[sulfur-carrier protein]. [Enzyme]-S-sulfanylcysteine + Adenylyl-[sulfur-carrier protein] + Reduced acceptor <=> AMP + Thiocarboxy-[sulfur-carrier protein] + [Enzyme]-cysteine + Acceptor (R07461, EC 2.8.1.4). Catalysed by tRNA uracil 4-sulfurtransferase: Apre_0925.
3) New starting compound: L-Tyrosine => Iminoglycine. L-Tyrosine + S-Adenosyl-L-methionine + Reduced acceptor <=> Iminoglycine + 4-Cresol + 5'-Deoxyadenosine + L-Methionine + Acceptor (R10246, EC 4.1.99.19). Catalysed by 2-iminoacetate synthase: Apre_0273, Apre_1631.
4) 1-Deoxy-D-xylulose 5-phosphate + Iminoglycine + Thiocarboxy-[sulfur-carrier protein] => 2-[(2R,5Z)-2-Carboxy-4-methylthiazol-5(2H)-ylidene]ethyl phosphate. 1-Deoxy-D-xylulose 5-phosphate + Iminoglycine + Thiocarboxy-[sulfur-carrier protein] <=> 2-[(2R,5Z)-2-Carboxy-4-methylthiazol-5(2H)-ylidene]ethyl phosphate + Sulfur-carrier protein + 2 H2O (R10247, EC 2.8.1.10). Catalysed by thiazole synthase: Apre_1632.
5) 2-[(2R,5Z)-2-Carboxy-4-methylthiazol-5(2H)-ylidene]ethyl phosphate => 2-(2-Carboxy-4-methylthiazol-5-yl)ethyl phosphate. Reaction R09977. No gene is listed for this step.
6) New starting compound: Aminoimidazole ribotide => 4-Amino-2-methyl-5-(phosphooxymethyl)pyrimidine. Aminoimidazole ribotide + S-Adenosyl-L-methionine <=> 4-Amino-2-methyl-5-(phosphooxymethyl)pyrimidine + 5'-Deoxyadenosine + L-Methionine + Formate + CO (R03472, EC 4.1.99.17). Catalysed by phosphomethylpyrimidine synthase: Apre_1114.
7) 4-Amino-2-methyl-5-(phosphooxymethyl)pyrimidine => 4-Amino-5-hydroxymethyl-2-methylpyrimidine diphosphate. Reaction R04509 (Apre_1397), as in step 3 of reaction sequence 1.
8) 4-Amino-5-hydroxymethyl-2-methylpyrimidine diphosphate + 2-(2-Carboxy-4-methylthiazol-5-yl)ethyl phosphate => Thiamin monophosphate. 4-Amino-5-hydroxymethyl-2-methylpyrimidine diphosphate + 2-(2-Carboxy-4-methylthiazol-5-yl)ethyl phosphate <=> Thiamin monophosphate + Diphosphate + CO2 (R10712, EC 2.5.1.3). Catalysed by thiamine-phosphate pyrophosphorylase: Apre_1628.
9) Thiamin monophosphate => Thiamin diphosphate. Reaction R00617. No gene is listed for this step.

Further reactions:
  Thiamin monophosphate => Thiamine. Thiamin monophosphate + H2O <=> Thiamine + Orthophosphate (R02135, EC 3.1.3.100). Catalysed by ribosome biogenesis GTPase / thiamine phosphate phosphatase: Apre_0668.
  Thiamine => Thiamin diphosphate. ATP + Thiamine <=> AMP + Thiamin diphosphate (R00619, EC 2.7.6.2). Catalysed by thiamine pyrophosphokinase: Apre_0410.
  Thiamin diphosphate => Thiamin monophosphate. Thiamin diphosphate + H2O <=> Thiamin monophosphate + Orthophosphate (R00615, EC 3.6.1.-). Catalysed by ribosome biogenesis GTPase / thiamine phosphate phosphatase: Apre_0668.
  Thiamin diphosphate => Thiamin triphosphate. Thiamin diphosphate + ADP <=> Thiamin triphosphate + AMP (R11319, EC 2.7.4.3). Catalysed by adenylate kinase: Apre_1553.
  [Enzyme]-cysteine + L-Cysteine => [Enzyme]-S-sulfanylcysteine. [Enzyme]-cysteine + L-Cysteine <=> [Enzyme]-S-sulfanylcysteine + L-Alanine (R07460, EC 2.8.1.7). Catalysed by cysteine desulfurase: Apre_0565, Apre_0924.

Compounds on the reference map, across all species:
NAD+; Pyridoxal phosphate; Pyruvate; Glycine; Thiamin diphosphate; L-Tyrosine; L-Cysteine; D-Glyceraldehyde 3-phosphate; Thiamine; Thiamin monophosphate; 4-Amino-5-hydroxymethyl-2-methylpyrimidine; Thiamine acetic acid; Thiamin triphosphate; Aminoimidazole ribotide; 5-(2-Hydroxyethyl)-4-methylthiazole; 4-Methyl-5-(2-phosphooxyethyl)thiazole; 4-Amino-2-methyl-5-(phosphooxymethyl)pyrimidine; 4-Amino-5-hydroxymethyl-2-methylpyrimidine diphosphate; Thiamine aldehyde; 1-Deoxy-D-xylulose 5-phosphate; Iminoglycine; Sulfur-carrier protein; [Enzyme]-cysteine; [Enzyme]-S-sulfanylcysteine; Adenylyl-[sulfur-carrier protein]; Thiocarboxy-[sulfur-carrier protein]; N-Formyl-4-amino-5-aminomethyl-2-methylpyrimidine; 2-[(2R,5Z)-2-Carboxy-4-methylthiazol-5(2H)-ylidene]ethyl phosphate; 2-(2-Carboxy-4-methylthiazol-5-yl)ethyl phosphate; 4-Amino-5-aminomethyl-2-methylpyrimidine; ADP-5-ethyl-4-methylthiazole-2-carboxylate

The pathway described above: Thiamine metabolism - Anaerococcus prevotii
KEGG pathway apr00730
Class: Metabolism > Metabolism of cofactors and vitamins

Modules complete in this genome:
  Thiamine salvage pathway, HMP/HET => TMP (M00899)

Related pathways:
  Glycolysis / Gluconeogenesis; Purine metabolism; Glycine, serine and threonine metabolism; Cysteine and methionine metabolism; Vitamin B6 metabolism
